Target: Ftsj1
Organism: Rattus norvegicus (translated from human by orthology)
Identifier: D3ZZA1

Regulation collected from pathway and interaction resources:
1. A0A0G2JSI8 regulates transcription of Ftsj1 [HTRIdb; PMID 20610535]